Organism: Psychroflexus salarius. Proteins placed by automatic annotation (unreviewed entries).

Sub-pathway: FAD from FMN
Step 1 of 1: FAD synthase (EC 2.7.7.2); riboflavin kinase (EC 2.7.1.26). Genes: SAMN05444278_10612 (A0A1M4WIN2)
  FMN + ATP + H(+) = FAD + diphosphate [RHEA:17237]
  riboflavin + ATP = FMN + ADP + H(+) [RHEA:14357]

Pathway: FAD biosynthesis (cofactor biosynthesis) in Psychroflexus salarius.
